jasmonic acid biosynthesis

Organism: Miscanthus sinensis
Source: MsinensisCyc enzyme list, placed on PMN pathways by enzyme name (computationally predicted pathway/genome database)

Reaction steps:
1. dioxygen + α-linolenate => 13(S)-HPOTE (EC 1.13.11.12; RXN-1321)
   enzyme: linolenate 13S-lipoxygenase, encoded by Misin02G455300, Misin08G093900, Misin07G230900, Misin12G095500, Misin01G461600, MisinT436300, Misin07G076000, Misin11G100000
2. 13(S)-HPOTE => H2O + (9Z,13S,15Z)-12,13-epoxyoctadeca-9,11,15-trienoate (EC 4.2.1.92; RXN1F-19)
   enzyme: allene oxide synthase, encoded by Misin02G055300, Misin08G078000, Misin08G077900, Misin02G438500, Misin01G070000, Misin01G428600, Misin13G053500
3. (9Z,13S,15Z)-12,13-epoxyoctadeca-9,11,15-trienoate => 12-oxo-cis-10,15-phytodienoate (EC 5.3.99.6; ALLENE-OXIDE-CYCLASE-RXN)
   enzyme: allene oxide cyclase, encoded by Misin01G312100, Misin02G301300
4. H+ + NADPH + 12-oxo-cis-10,15-phytodienoate => NADP+ + 3-oxo-2-(cis-2'-pentenyl)-cyclopentane-1-octanoate (EC 1.3.1.42; 12-OXOPHYTODIENOATE-REDUCTASE-RXN)
   enzyme: 12-oxophytodienoate reductase, encoded by Misin07G365700, Misin12G091900, Misin08G167600, Misin12G091700, Misin12G092100, Misin12G091800, Misin19G092700, Misin19G090900, Misin19G092200, Misin19G090800, Misin19G092300, Misin19G092600, Misin13G128400, Misin11G088600, Misin18G093600, Misin07G289700, Misin18G093500, Misin11G088700, Misin11G088800, Misin06G148400
5. 3-oxo-2-(cis-2'-pentenyl)-cyclopentane-1-octanoate + coenzyme A + ATP => 3-oxo-2-(cis-2'-pentenyl)-cyclopentane-1-octanoyl-CoA + AMP + diphosphate (EC 6.2.1; RXN-10695)
   enzyme: 3-oxo-2-(2'-[Z]-pentenyl)cyclopentane-1-octanoate CoA ligase, encoded by Misin02G471900, Misin02G504700, Misin02G472200, MisinT562900, Misin05G354900, Misin04G144200, Misin01G171400, Misin02G258700, Misin01G262400, Misin01G494800, Misin10G143300, Misin14G002400, Misin03G029500, Misin10G147000, MisinT563000, Misin07G548100, Misin11G076900
6. 3-oxo-2-(cis-2'-pentenyl)-cyclopentane-1-octanoyl-CoA + dioxygen => 3-oxo-2-(cis-2'-pentenyl)-cyclopentane-1-(E-octa-2-enoyl)-CoA + hydrogen peroxide (EC 1.3.3.6; RXN-10696)
   enzyme: fatty-acyl coenzyme A oxidase, encoded by MisinT046800, Misin19G005700, Misin19G052000, Misin19G052200
7. 3-oxo-2-(cis-2'-pentenyl)-cyclopentane-1-(E-octa-2-enoyl)-CoA + H2O => 3-oxo-2-(cis-2'-pentenyl)-cyclopentane-1-(3R-hydroxyoctanoyl)-CoA (EC 4.2.1.17; RXN-10697)
   no enzyme is linked to this step in the database
8. NAD+ + 3-oxo-2-(cis-2'-pentenyl)-cyclopentane-1-(3R-hydroxyoctanoyl)-CoA => NADH + H+ + 3-oxo-2-(cis-2'-pentenyl)-cyclopentane-1-(3-oxooctanoyl)-CoA (EC 1.1.1.35; RXN-10698)
   no enzyme is linked to this step in the database
9. 3-oxo-2-(cis-2'-pentenyl)-cyclopentane-1-(3-oxooctanoyl)-CoA + coenzyme A => 3-oxo-2-(cis-2'-pentenyl)-cyclopentane-1-hexanoyl-CoA + acetyl-CoA (EC 2.3.1.16; RXN-10699)
   no enzyme is linked to this step in the database
10. 3-oxo-2-(cis-2'-pentenyl)-cyclopentane-1-hexanoyl-CoA + dioxygen => 3-oxo-2-(cis-2'-pentenyl)-cyclopentane-1-(E-hexa-2-enoyl)-CoA + hydrogen peroxide (EC 1.3.3.6; RXN-10706)
   enzyme: fatty-acyl coenzyme A oxidase, encoded by MisinT046800, Misin19G005700, Misin19G052000, Misin19G052200
11. 3-oxo-2-(cis-2'-pentenyl)-cyclopentane-1-(E-hexa-2-enoyl)-CoA + H2O => 3-oxo-2-(cis-2'-pentenyl)-cyclopentane-1-(3R-hydroxyhexanoyl)-CoA (EC 4.2.1.17; RXN-10704)
   no enzyme is linked to this step in the database
12. NAD+ + 3-oxo-2-(cis-2'-pentenyl)-cyclopentane-1-(3R-hydroxyhexanoyl)-CoA => NADH + H+ + 3-oxo-2-(cis-2'-pentenyl)-cyclopentane-1-(3-oxohexanoyl)-CoA (EC 1.1.1.35; RXN-10702)
   no enzyme is linked to this step in the database
13. 3-oxo-2-(cis-2'-pentenyl)-cyclopentane-1-(3-oxohexanoyl)-CoA + coenzyme A => 3-oxo-2-(cis-2'-pentenyl)-cyclopentane-1-butanoyl-CoA + acetyl-CoA (EC 2.3.1.16; RXN-10700)
   no enzyme is linked to this step in the database
14. 3-oxo-2-(cis-2'-pentenyl)-cyclopentane-1-butanoyl-CoA + dioxygen => 3-oxo-2-(cis-2'-pentenyl)-cyclopentane-1-(E-buta-2-enoyl)-CoA + hydrogen peroxide (EC 1.3.3.6; RXN-10707)
   no enzyme is linked to this step in the database
15. 3-oxo-2-(cis-2'-pentenyl)-cyclopentane-1-(E-buta-2-enoyl)-CoA + H2O => 3-oxo-2-(cis-2'-pentenyl)-cyclopentane-1-(3R-hydroxybutanoyl)-CoA (EC 4.2.1.17; RXN-10705)
   no enzyme is linked to this step in the database
16. NAD+ + 3-oxo-2-(cis-2'-pentenyl)-cyclopentane-1-(3R-hydroxybutanoyl)-CoA => NADH + H+ + 3-oxo-2-(cis-2'-pentenyl)-cyclopentane-1-(3-oxobutanoyl)-CoA (EC 1.1.1.35; RXN-10703)
   no enzyme is linked to this step in the database
17. 3-oxo-2-(cis-2'-pentenyl)-cyclopentane-1-(3-oxobutanoyl)-CoA + coenzyme A => (+)-7-epi-jasmonoyl-CoA + acetyl-CoA (EC 2.3.1.16; RXN-10701)
   no enzyme is linked to this step in the database
18. (+)-7-epi-jasmonoyl-CoA + H2O => H+ + (+)-7-epi-jasmonate + coenzyme A (EC 3.1.2.20; RXN-10708)
   no enzyme is linked to this step in the database
19. (+)-7-epi-jasmonate <=> (-)-jasmonate (RXN-745; spontaneous)

Genes (58): Misin02G455300, Misin08G093900, Misin07G230900, Misin12G095500, Misin01G461600, MisinT436300, Misin07G076000, Misin11G100000, Misin02G055300, Misin08G078000, Misin08G077900, Misin02G438500, Misin01G070000, Misin01G428600, Misin13G053500, Misin01G312100, Misin02G301300, Misin07G365700, Misin12G091900, Misin08G167600, Misin12G091700, Misin12G092100, Misin12G091800, Misin19G092700, Misin19G090900, Misin19G092200, Misin19G090800, Misin19G092300, Misin19G092600, Misin13G128400, Misin11G088600, Misin18G093600, Misin07G289700, Misin18G093500, Misin11G088700, Misin11G088800, Misin06G148400, Misin02G471900, Misin02G504700, Misin02G472200, MisinT562900, Misin05G354900, Misin04G144200, Misin01G171400, Misin02G258700, Misin01G262400, Misin01G494800, Misin10G143300, Misin14G002400, Misin03G029500, Misin10G147000, MisinT563000, Misin07G548100, Misin11G076900, MisinT046800, Misin19G005700, Misin19G052000, Misin19G052200

Identifier: PWY-735
Synonyms: jasmonate biosynthesis
Pathway class: Jasmonate Biosynthesis; Fatty Acid Derivative Biosynthesis
Evidence in the reference record: computational

Summary (from the reference record of this pathway):
Jasmonic acid (JA), its cyclic precursors and derivatives are collectively referred to as jasmonates (JAs). Jasmonates are important intracellular regulators mediating diverse developmental processes, such as seed germination, flower and fruit development, leaf abscission, and senescence [PMID 11607536]. In addition, jasmonates induce plant defense responses against a group of pathogens [PMID 10066616] and mechanical or herbivorous insect-driven wounding [PMID 1594598]. JA biosynthesis starts with the conversion of linolenate to 12-oxo-phytodienoate (OPDA) in the chloroplast, by sequential actions of lipoxygenase (LOX), allene oxide synthase (AOS) and allene oxide cyclase (AOC). OPDA once formed in the chloroplast needs to be transported into the peroxisome where it is reduced by OPDA reductase to give rise to 3-oxo-2(cis-2'-pentenyl)-cyclopentane-1-octanoate (OPC8). OPC8, in its CoA form, is converted to JA by shortening six carbons from the octanoate side chain via three cycles of beta oxidation. The final steps of JA synthesis is catalyzed by three core enzymes of the beta-oxidation cycle, acyl-CoA oxidase (ACX), multifunctional protein containing 2-trans-enoyl-CoA hydratase and 3-hydroxyacyl-CoA dehydrogenase activities, and 3-ketoacyl-CoA thiolase (KAT). JA biosynthesis is regulated at the transcriptional level. Strong correlation of gene expression of the Arabidopsis OPR3 (At2g06050) with 13-LOX (At1g72520, At1g17420), AOC (At3g25780), AOS (At5g42650) and OPCL1 (At1g20510) was reported in [PMID 16963437].
